# Lipid metabolism > phytosterol biosynthesis > phytosterol C4-demethylation complex > 3-beta hydroxysteroid dehydrogenase component CSD

Organism: Marchantia polymorpha
Source: MapMan bin assignment (PLAZA 5.0)

Genes assigned to this bin (1):
- Mapoly0001s0030

Identifier: 5.5.2.3
Parent bin: Lipid metabolism > phytosterol biosynthesis > phytosterol C4-demethylation complex
